Chlorella Ohadii GEM (fayazsoleymani/c_ohadii_GEM): fatty acid beta-oxidation I (generic)
Organism: Chlorella ohadii
3 reactions and 4 genes.
The model file names no subsystems; reactions are grouped by the subsystem or pathway that their identifiers have in BiGG, VMH, KEGG or MetaCyc, so a group may be only a fragment of its pathway.

1. Long-chain-fatty-acid--CoA ligase ACSBG2;fatty acid-CoA ligase;long-chain acyl-CoA synthetase;Long-chain-fatty-acid--CoA ligase 5;Long-chain-fatty-acid--CoA ligase ACSBG1;fatty acid:CoA ligase (AMP-forming);fatty acyl-CoA synthetase;Long-chain-fatty-acid--CoA ligase 3;Long-chain-fatty-acid--CoA ligase 6;Long-chain-fatty-acid--CoA ligase 4;short chain acyl-CoA synthetase;2,3,4-saturated fatty acyl-CoA ligase
   ATP + coenzyme A + CPD66-39 => Saturated-Fatty-Acyl-CoA + AMP + diphosphate  (peroxisome)
   Genes: KAI7845744.1

2. enoyl-CoA hydratase;Enoyl-CoA hydratase, mitochondrial;(3S)-3-hydroxyacyl-CoA hydro-lyase;2-enoyl-CoA hydratase, EC 4.2.1.17
   H2O [mitochondrion] + TRANS-D2-ENOYL-COA [mitochondrion] + 2.86194e-05 prot_KAI7838688.1 [0] => L-3-HYDROXYACYL-COA [mitochondrion]
   Genes: KAI7838571.1
   KEGG R02685

3. (S)-3-hydroxyacyl-CoA:NAD+ oxidoreductase;3S-hydroxyacyl-CoA dehydrogenase;Hydroxyacyl-coenzyme A dehydrogenase, mitochondrial;3-hydroxyacyl-CoA dehydrogenase;3-hydroxyacyl-CoA dehydrogenase type-2_endoplasmicReticulum, EC 1.1.1.35
   NAD+ [endoplasmicReticulum] + L-3-HYDROXYACYL-COA [endoplasmicReticulum] => pmet_OHACYL-COA-DEHYDROG-RXN [0]
   Genes: KAI7838795.1 or KAI7835999.1
   KEGG R01778